Organism: Homo sapiens
Evidence: text mining, prediction, high-throughput screens or automatic expansion of pathway diagrams; not curated as such by hand

Text-mined or predicted regulation:
1. E2F4 (Transcription factor E2F4) regulates transcription of [this gene product] [HTRIdb, PAZAR, DoRothEA confidence D; PMID 17531812]
2. HIF1A (Hypoxia-inducible factor 1-alpha) regulates transcription of [this gene product] [PAZAR, DoRothEA confidence D; PMID 21447827]
3. Transcription factors without a cited paper, each regulates transcription of [this gene product]: CEBPA, CTCF, E2F1, ETS1, FOS, FOXA1, FOXP1, GATA2, GATA3, HNF4A, SOX2, TFAP2C [PAZAR, DoRothEA confidence D]; CEBPZ, MAFF, SP2, ZNF274 [ReMap, DoRothEA confidence D]; NFYA, PBX3 [ENCODE-proximal]

Target: ZRANB3
Identifier: Q5FWF4
Protein name: DNA annealing helicase and endonuclease ZRANB3